Organism: Brassica napus
Source: MapMan bin assignment (PLAZA 5.0)

Genes assigned to this bin (2):
- A02p02750
- C02p07360

MapMan bin: Protein modification > lipidation > glycophosphatidylinositol (GPI) anchor addition > GPI pre-assembly > mannosyltransferase-III (PIG-B)
Identifier: 18.3.4.1.5
Parent bin: Protein modification > lipidation > glycophosphatidylinositol (GPI) anchor addition > GPI pre-assembly
